Clta
Organism: Rattus norvegicus (translated from human by orthology)
Evidence: text mining, prediction, high-throughput screens or automatic expansion of pathway diagrams; not curated as such by hand
Identifier: P08081
Protein name: Clathrin light chain A

Text-mined or predicted regulation:
- Transcription factors without a cited paper, each regulates transcription of Clta: A0A8I5ZMQ8, Ets1, Fos, Foxa1, Mitf, Tfap2c [PAZAR, DoRothEA confidence D]; Gata3 [JASPAR, PAZAR, DoRothEA confidence C]